Organism: Circinella minor. Proteins placed by automatic annotation (unreviewed entries).

Other members. Genes: INT45_003037 (A0A8H7VJN2), INT45_002621 (A0A8H7VN03)

Pathway: protein neddylation (protein modification) in Circinella minor.
